Organism: Pedobacter nyackensis. Proteins placed by automatic annotation (unreviewed entries).

Member: enoyl-[acyl-carrier-protein] reductase (NADH) (EC 1.3.1.9); trans-2-enoyl-CoA reductase (NAD(+)) (EC 1.3.1.44). Genes: fabV (SAMN04488101_12616, A0A1W2F939)
  a 2,3-saturated acyl-[ACP] + NAD(+) = a (2E)-enoyl-[ACP] + NADH + H(+) [RHEA:10240]
  a 2,3-saturated acyl-CoA + NAD(+) = a (2E)-enoyl-CoA + NADH + H(+) [RHEA:18177]
Member: beta-ketoacyl-[acyl-carrier-protein] synthase III (EC 2.3.1.180). Genes: fabH (SAMN04488101_102437, A0A1W2BFT4), fabH (SAMN04488101_103128, A0A1W2C509), fabH (SAMN04488101_11528, A0A1W2ET76)
  malonyl-[ACP] + acetyl-CoA + H(+) = 3-oxobutanoyl-[ACP] + CO2 + CoA [RHEA:12080]
Member: 3-oxoacyl-[acyl-carrier-protein] reductase (EC 1.1.1.100). Genes: SAMN04488101_116112 (A0A1W2EV31)
  a (3R)-hydroxyacyl-[ACP] + NADP(+) = a 3-oxoacyl-[ACP] + NADPH + H(+) [RHEA:17397]
Member: beta-ketoacyl-[acyl-carrier-protein] synthase I (EC 2.3.1.41); beta-ketoacyl-[acyl-carrier-protein] synthase II (EC 2.3.1.179). Genes: SAMN04488101_102761 (A0A1W2BT43), SAMN04488101_1172 (A0A1W2EWA9)
  a fatty acyl-[ACP] + malonyl-[ACP] + H(+) = a 3-oxoacyl-[ACP] + holo-[ACP] + CO2 [RHEA:22836]
  (9Z)-hexadecenoyl-[ACP] + malonyl-[ACP] + H(+) = 3-oxo-(11Z)-octadecenoyl-[ACP] + holo-[ACP] + CO2 [RHEA:55040]
Other members. Genes: acpP (SAMN04488101_102762, A0A1W2BSQ9), SAMN04488101_103127 (A0A1W2C574)

Pathway: fatty acid biosynthesis (lipid metabolism) in Pedobacter nyackensis.
